Vesicle trafficking > post-Golgi trafficking > clathrin coated vesicle (CCV) machinery > TPLATE cargo co-adaptor complex > component LOLITA
Medicago truncatula, MapMan bin assignment (PLAZA 5.0)

Identifier: 22.3.1.7.3
Parent bin: Vesicle trafficking > post-Golgi trafficking > clathrin coated vesicle (CCV) machinery > TPLATE cargo co-adaptor complex

Genes assigned to this bin (1):
- Medtr2g103690
